Membrane bioenergetics in Fictibacillus phosphorivorans G25 29
Subsystem of EMBL GEMs Fictibacillus phosphorivorans G25 29, a genome-scale metabolic model of Fictibacillus phosphorivorans G25 29. It holds 4 reactions and 9 genes.
The model file names no subsystems; reactions are grouped by the subsystem or pathway that their identifiers have in BiGG, VMH, KEGG or MetaCyc, so a group may be only a fragment of its pathway.

reaction | equation | compartment | EC | gene rule | PMID
FMN reductase  NADPH dependent | FMN + H+ + Nicotinamide adenine dinucleotide phosphate - reduced → Nicotinamide adenine dinucleotide phosphate + Flavin mononucleotide reduced | cytosol | - | WP_066397327.1 | -
Menaquinol oxidase  71 protons | 2 H+ [cytosol] + 0.5 O2 [cytosol] + Menaquinol 7 [cytosol] → H2O [cytosol] + 2 H+ [extracellular space] + Menaquinone 7 [cytosol] | several | - | WP_066396714.1 and WP_066396715.1 | -
NADH dehydrogenase  Menaquinone 7  no proton | H+ + Nicotinamide adenine dinucleotide - reduced + Menaquinone 7 → Nicotinamide adenine dinucleotide + Menaquinol 7 | cytosol | - | WP_066397232.1 or WP_066397253.1 | -
Menauinol oxidase  72 protons | 4 H+ [cytosol] + 0.5 O2 [cytosol] + Menaquinol 7 [cytosol] → H2O [cytosol] + 4 H+ [extracellular space] + Menaquinone 7 [cytosol] | several | - | WP_066391014.1 and WP_066391016.1 and WP_066391019.1 and WP_082861241.1 | -

Genes: WP_066396714.1, WP_066396715.1, WP_066391014.1, WP_066391016.1, WP_066391019.1, WP_082861241.1, WP_066397327.1, WP_066397232.1, WP_066397253.1